Organism: Pan paniscus
Source: Rat Genome Database Pathway Ontology annotations
Evidence codes: ISO sequence orthology

Genes annotated directly: ISO from SMPDB (18):
- ABCB1 (ATP binding cassette subfamily B member 1)
- ABCC1 (ATP binding cassette subfamily C member 1 (ABCC1 blood group))
- ABCC2 (ATP binding cassette subfamily C member 2)
- ABCG2 (ATP binding cassette subfamily G member 2 (JR blood group))
- FAH (fumarylacetoacetate hydrolase)
- FARSA (phenylalanyl-tRNA synthetase subunit alpha)
- FARSB (phenylalanyl-tRNA synthetase subunit beta)
- GOT1 (glutamic-oxaloacetic transaminase 1)
- GSTZ1 (glutathione S-transferase zeta 1)
- HGD (homogentisate 1,2-dioxygenase)
- HPD (4-hydroxyphenylpyruvate dioxygenase)
- IL4I1 (interleukin 4 induced 1)
- LOC100976982 (solute carrier organic anion transporter family member 1B3)
- LOC103782837 (tubulin alpha-1B chain)
- PAH (phenylalanine hydroxylase)
- TAT (tyrosine aminotransferase)
- TUBB1 (tubulin beta 1 class VI)
- YARS1 (tyrosyl-tRNA synthetase 1)

Pathway: tyrosinemia type III pathway
Type III tyrosinemia results from defects in the 4-hydroxyohenylpyruvate dioxygenase (HPD) enzyme that catalyzes the second step in the tyrosine degradation pathway.
Identifier: PW:0001610
Synonyms: tyrosinemia type III disease pathway
Parent terms: is a tyrosinemia pathway
